Pathway: Steroid degradation - Kitasatospora albolonga
KEGG pathway kab00984
Organism: Kitasatospora albolonga (Prokaryotes > Bacteria > Actinomycetota > Kitasatospora)
Genes are placed on KEGG's reference pathway by orthology. The organism may not use every step.
Class: Metabolism > Xenobiotics biodegradation and metabolism

[Reactions]
Cholesterol => Cholest-4-en-3-one. Cholesterol + Oxygen <=> Cholest-4-en-3-one + Hydrogen peroxide (R01459, EC 1.1.3.6). Catalysed by cholesterol oxidase: B7C62_22545, B7C62_34335.
Cholest-4-en-3-one => Delta4-Dafachronic acid. Cholest-4-en-3-one + 6 Reduced ferredoxin + 6 H+ + 3 Oxygen <=> Delta4-Dafachronic acid + 6 Oxidized ferredoxin + 4 H2O (R11357, EC 1.14.15.29). Catalysed by cholest-4-en-3-one 26-monooxygenase: B7C62_08510.
3-Hydroxy-9,10-secoandrosta-1,3,5(10)-triene-9,17-dione => 3,4-Dihydroxy-9,10-secoandrosta-1,3,5(10)-triene-9,17-dione. 3-Hydroxy-9,10-secoandrosta-1,3,5(10)-triene-9,17-dione + Reduced FMN + Oxygen <=> 3,4-Dihydroxy-9,10-secoandrosta-1,3,5(10)-triene-9,17-dione + FMN + H2O (R09819, EC 1.14.14.12). Catalysed by 3-hydroxy-9,10-secoandrosta-1,3,5(10)-triene-9,17-dione monooxygenase reductase component: B7C62_20965.
3-[(3aS,4S,7aS)-7a-Methyl-1,5-dioxo-octahydro-1H-inden-4-yl]propanoate => 3-[(3aS,4S,7aS)-7a-Methyl-1,5-dioxo-octahydro-1H-inden-4-yl]propanoyl-CoA. ATP + 3-[(3aS,4S,7aS)-7a-Methyl-1,5-dioxo-octahydro-1H-inden-4-yl]propanoate + CoA <=> AMP + Diphosphate + 3-[(3aS,4S,7aS)-7a-Methyl-1,5-dioxo-octahydro-1H-inden-4-yl]propanoyl-CoA (R10769, EC 6.2.1.41). Catalysed by HIP---CoA ligase: B7C62_21185.
3-[(3aS,4S,7aS)-7a-Methyl-1,5-dioxo-octahydro-1H-inden-4-yl]propanoyl-CoA <=> 3-[(3aS,4S,5R,7aS)-5-Hydroxy-7a-methyl-1-oxooctahydro-1H-inden-4-yl]propanoyl-CoA (R13475, EC 1.1.-.-). Catalysed by hydroxylacyl dehydrogenase: B7C62_06860.
3-[(3aS,4S,5R,7aS)-5-Hydroxy-7a-methyl-1-oxooctahydro-1H-inden-4-yl]propanoyl-CoA => (2E)-3-[(3aS,4S,5R,7aS)-5-Hydroxy-7a-methyl-1-oxooctahydro-1H-inden-4-yl]prop-2-enoyl-CoA. 3-[(3aS,4S,5R,7aS)-5-Hydroxy-7a-methyl-1-oxooctahydro-1H-inden-4-yl]propanoyl-CoA + Acceptor <=> (2E)-3-[(3aS,4S,5R,7aS)-5-Hydroxy-7a-methyl-1-oxooctahydro-1H-inden-4-yl]prop-2-enoyl-CoA + Reduced acceptor (R13476, EC 1.3.99.-). Catalysed by 5OH-HIP-CoA dehydrogenase: B7C62_20940.
(2E)-3-[(3aS,4S,5R,7aS)-5-Hydroxy-7a-methyl-1-oxooctahydro-1H-inden-4-yl]prop-2-enoyl-CoA => 3-[(3aS,4S,5R,7aS)-5-Hydroxy-7a-methyl-1-oxooctahydro-1H-inden-4-yl]-3-hydroxypropanoyl-CoA. (2E)-3-[(3aS,4S,5R,7aS)-5-Hydroxy-7a-methyl-1-oxooctahydro-1H-inden-4-yl]prop-2-enoyl-CoA + H2O <=> 3-[(3aS,4S,5R,7aS)-5-Hydroxy-7a-methyl-1-oxooctahydro-1H-inden-4-yl]-3-hydroxypropanoyl-CoA (R13477, EC 4.2.1.-). Catalysed by enoyl-CoA hydratase: B7C62_05175.
3-[(3aS,4S,5R,7aS)-5-Hydroxy-7a-methyl-1-oxooctahydro-1H-inden-4-yl]-3-hydroxypropanoyl-CoA <=> 3-[(3aS,4S,5R,7aS)-5-Hydroxy-7a-methyl-1-oxooctahydro-1H-inden-4-yl]-3-oxopropanoyl-CoA (R13478). Catalysed by 3-hydroxyl acyl-CoA dehydrogenase: B7C62_06815.
3-[(3aS,4S,5R,7aS)-5-Hydroxy-7a-methyl-1-oxooctahydro-1H-inden-4-yl]-3-oxopropanoyl-CoA => Acetyl-CoA + (3aS,4S,5R,7aS)-5-Hydroxy-7a-methyl-1-oxooctahydro-1H-indene-4-carboxyl-CoA. 3-[(3aS,4S,5R,7aS)-5-Hydroxy-7a-methyl-1-oxooctahydro-1H-inden-4-yl]-3-oxopropanoyl-CoA + CoA <=> (3aS,4S,5R,7aS)-5-Hydroxy-7a-methyl-1-oxooctahydro-1H-indene-4-carboxyl-CoA + Acetyl-CoA (R13479, EC 2.3.1.16). Catalysed by acetyl-CoA acyltransferase: B7C62_06850, B7C62_08320, B7C62_08505, B7C62_29750.
(3aS,4S,5R,7aS)-5-Hydroxy-7a-methyl-1-oxooctahydro-1H-indene-4-carboxyl-CoA <=> (7aS)-7a-Methyl-1,5-dioxo-2,3,5,6,7,7a-hexahydro-1H-indene-4-carboxyl-CoA (R13480). Catalysed by hydroxylacyl dehydrogenase: B7C62_06860.
(7aS)-7a-Methyl-1,5-dioxo-2,3,5,6,7,7a-hexahydro-1H-indene-4-carboxyl-CoA => (3R)-2-(2-carboxyethyl)-3-methyl-6-oxocyclohex-1-ene-1-carboxyl-CoA. (7aS)-7a-Methyl-1,5-dioxo-2,3,5,6,7,7a-hexahydro-1H-indene-4-carboxyl-CoA + H2O <=> (3R)-2-(2-carboxyethyl)-3-methyl-6-oxocyclohex-1-ene-1-carboxyl-CoA (R13481, EC 4.1.-.-). Catalysed by HIEC-CoA hydrolase: B7C62_06820.
(3R)-2-(2-carboxyethyl)-3-methyl-6-oxocyclohex-1-ene-1-carboxyl-CoA => 9-Carboxy-6-methyl-3,7-dioxononanoyl-CoA. (3R)-2-(2-carboxyethyl)-3-methyl-6-oxocyclohex-1-ene-1-carboxyl-CoA + H2O <=> 9-Carboxy-6-methyl-3,7-dioxononanoyl-CoA (R13482, EC 4.1.-.-). Catalysed by COCHEA-CoA hydrolase alpha subunit: B7C62_06825; COCHEA-CoA hydrolase beta subunit: B7C62_06830.
9-Carboxy-6-methyl-3,7-dioxononanoyl-CoA => Acetyl-CoA + 7-Carboxy-4-methyl-5-oxoheptanoyl-CoA. 9-Carboxy-6-methyl-3,7-dioxononanoyl-CoA + CoA <=> 7-Carboxy-4-methyl-5-oxoheptanoyl-CoA + Acetyl-CoA (R13483, EC 2.3.1.16). Catalysed by acetyl-CoA acyltransferase: B7C62_06850, B7C62_08320, B7C62_08505, B7C62_29750.
7-Carboxy-4-methyl-5-oxoheptanoyl-CoA => (2E)-7-Carboxy-4-methyl-5-oxohept-2-enoyl-CoA. 7-Carboxy-4-methyl-5-oxoheptanoyl-CoA + Acceptor <=> (2E)-7-Carboxy-4-methyl-5-oxohept-2-enoyl-CoA + Reduced acceptor (R13484, EC 1.3.99.-). Catalysed by acyl-CoA dehydrogenase: B7C62_06865; acyl-CoA dehydrogenase: B7C62_06870.
Delta4-Dafachronic acid => (25S)-3-Oxocholest-4-en-26-oyl-CoA. ATP + Delta4-Dafachronic acid + CoA <=> AMP + Diphosphate + (25S)-3-Oxocholest-4-en-26-oyl-CoA (R10770, EC 6.2.1.42). Catalysed by 3-oxocholest-4-en-26-oate---CoA ligase: B7C62_00540.
(25S)-3-Oxocholest-4-en-26-oyl-CoA => 3-Oxocholest-4,24-dien-26-oyl-CoA. (25S)-3-Oxocholest-4-en-26-oyl-CoA + Acceptor <=> 3-Oxocholest-4,24-dien-26-oyl-CoA + Reduced acceptor (R13463, EC 1.3.99.-). Catalysed by 3-oxocholest-4-en-26-oyl-CoA dehydrogenase alpha subunit: B7C62_00675, B7C62_17745; 3-oxocholest-4-en-26-oyl-CoA dehydrogenase beta subunit: B7C62_16725, B7C62_17755.
(25R)-3-Oxocholest-4-en-26-oate => (25R)-3-Oxocholest-4-en-26-oyl-CoA. (25R)-3-Oxocholest-4-en-26-oate + ATP + CoA <=> (25R)-3-Oxocholest-4-en-26-oyl-CoA + AMP + Diphosphate (R13461, EC 6.2.1.42). Catalysed by 3-oxocholest-4-en-26-oate---CoA ligase: B7C62_00540.
(25R)-3-Oxocholest-4-en-26-oyl-CoA <=> (25S)-3-Oxocholest-4-en-26-oyl-CoA (R13462, EC 5.1.99.4). Catalysed by alpha-methylacyl-CoA racemase: B7C62_31170, B7C62_32530.
3,24-Dioxocholest-4-en-26-oyl-CoA => Propanoyl-CoA + 3-Oxochol-4-en-24-oyl-CoA. 3,24-Dioxocholest-4-en-26-oyl-CoA + CoA <=> 3-Oxochol-4-en-24-oyl-CoA + Propanoyl-CoA (R13467, EC 2.3.1.16). Catalysed by acetyl-CoA acyltransferase: B7C62_06850, B7C62_08320, B7C62_08505, B7C62_29750.
3-Oxochol-4,22-dien-24-oyl-CoA => (22S)-Hydroxy-3-oxochol-4-en-24-oyl-CoA. 3-Oxochol-4,22-dien-24-oyl-CoA + H2O <=> (22S)-Hydroxy-3-oxochol-4-en-24-oyl-CoA (R13469). Catalysed by 3-oxochol-4,22-dien-24-oyl-CoA hydratase (S-form): B7C62_08310.
(22S)-Hydroxy-3-oxochol-4-en-24-oyl-CoA => 3,22-Dioxochol-4-en-24-oyl-CoA. (22S)-Hydroxy-3-oxochol-4-en-24-oyl-CoA + NAD+ <=> 3,22-Dioxochol-4-en-24-oyl-CoA + NADH + H+ (R13470, EC 1.1.1.-). Catalysed by (22S)-hydroxy-3-oxochol-4-en-24-oyl-CoA dehydrogenase: B7C62_08300.
3,22-Dioxochol-4-en-24-oyl-CoA => Acetyl-CoA + 3-Oxopregnene-20-carboxyl-CoA. 3,22-Dioxochol-4-en-24-oyl-CoA + CoA <=> 3-Oxopregnene-20-carboxyl-CoA + Acetyl-CoA (R13471, EC 2.3.1.16). Catalysed by acetyl-CoA acyltransferase: B7C62_06850, B7C62_08320, B7C62_08505, B7C62_29750.
3-Oxo-4,17-pregnadiene-20-carboxyl-CoA => 17-Hydroxy-3-oxo-4-pregnene-20-carboxyl-CoA. 3-Oxo-4,17-pregnadiene-20-carboxyl-CoA + H2O <=> 17-Hydroxy-3-oxo-4-pregnene-20-carboxyl-CoA (R13473, EC 4.2.1.-). Catalysed by 3-oxo-4,17-pregnadiene-20-carboxyl-CoA hydratase alpha subunit: B7C62_17750; 3-oxo-4,17-pregnadiene-20-carboxyl-CoA hydratase beta subunit: B7C62_17760.
17-Hydroxy-3-oxo-4-pregnene-20-carboxyl-CoA => Propanoyl-CoA + Androstenedione. 17-Hydroxy-3-oxo-4-pregnene-20-carboxyl-CoA <=> Androstenedione + Propanoyl-CoA (R13474, EC 4.1.3.-). Catalysed by 17-hydroxy-3-oxo-4-pregnene-20-carboxyl-CoA lyase: B7C62_17765.
